Organism: Brachypodium distachyon
Source: MapMan bin assignment (PLAZA 5.0)

Genes assigned to this bin (7):
- LOC100821498 (ubiquitin-conjugating enzyme E2-17 kDa)
- LOC100826569 (ubiquitin-conjugating enzyme E2-17 kDa)
- LOC100833541 (ubiquitin-conjugating enzyme E2 28)
- LOC100834849 (ubiquitin-conjugating enzyme E2 5A)
- LOC100838161 (ubiquitin-conjugating enzyme E2-17 kDa)
- LOC100838570 (ubiquitin-conjugating enzyme E2 5B)
- LOC100840731 (ubiquitin-conjugating enzyme E2 5A)

MapMan bin: Protein homeostasis > ubiquitin-proteasome system > ubiquitin-fold protein conjugation > MUB conjugation > conjugation E2 protein
Identifier: 19.2.2.5.2
Parent bin: Protein homeostasis > ubiquitin-proteasome system > ubiquitin-fold protein conjugation > MUB conjugation
